Organism: Actinoplanes derwentensis. Proteins placed by automatic annotation (unreviewed entries).

Sub-pathway: (S)-ureidoglycolate from allantoate (aminidohydrolase route)
Step 1 of 1: allantoicase (EC 3.5.3.4). Genes: alc (SAMN04489716_8738, A0A1H2D9R0)
  allantoate + H2O = (S)-ureidoglycolate + urea [RHEA:11016]

Pathway: (S)-allantoin degradation (nitrogen metabolism) in Actinoplanes derwentensis.
